Gut microbiome atlas model msp_1835: Cysteine and methionine metabolism
Organism: unclassified Candidatus Gastranaerophilales (metagenomic species pangenome msp_1835)
20 reactions.
The model file names no subsystems; reactions are grouped by the subsystem or pathway that their identifiers have in BiGG, VMH, KEGG or MetaCyc, so a group may be only a fragment of its pathway.

1. S-Adenosyl-L-homocysteine hydrolase, EC 3.3.1.1
   Adenosine + Homocysteine => H2O + S-Adenosyl-homocysteine  (cytosol)

2. S-Adenosyl-L-homocysteine homocysteinylribohydrolase, EC 3.2.2.9
   H2O + S-Adenosyl-homocysteine <=> Adenine + S-Ribosylhomocysteine  (cytosol)

3. 5'-Methylthioadenosine:orthophosphate, EC 2.4.2.28
   Phosphate + H+ + 5-Methylthioadenosine <=> Adenine + methylthioribose-1-phosphate  (cytosol)

4. 5-Methylthio-5-deoxy-D-ribose-1-phosphate ketol-isomerase, EC 5.3.1.23
   methylthioribose-1-phosphate <=> methylthioribulose-1-phosphate  (cytosol)

5. S-Methyl-5-thio-D-ribulose-1-phosphate hydro-lyase, EC 4.2.1.109
   methylthioribulose-1-phosphate => H2O + 2,3-diketo5-methylthio-1-phosphopentane  (cytosol)

6. serine O-acetyltransferase, EC 2.3.1.30
   Acetyl-CoA + L-Serine => CoA + O-Acetyl-L-serine  (cytosol)

7. O3-Acetyl-L-serine acetate-lyase (adding hydrogen sulfide), EC 2.5.1.47, 2.5.1.65, 4.2.99.8
   H2S + O-Acetyl-L-serine => Acetate + H+ + L-Cysteine  (cytosol)

8. L-Cysteine L-homocysteine-lyase (deaminating), EC 4.1.99.1, 4.4.1.1, 4.4.1.8
   H2O + L-Cysteine => NH3 + Pyruvate + H2S  (cytosol)

9. L-Cystine Lysteine-lyase (deaminating), EC 4.4.1.1, 4.4.1.8
   H2O + L-Cystine <=> NH3 + Pyruvate + Thiocysteine  (cytosol)

10. L-Cysteine:oxygen oxidoreductase, EC 1.13.11.20
   O2 + L-Cysteine => H+ + 3-Sulfinoalanine  (cytosol)

11. L-Serine hydro-lyase (deaminating), EC 4.3.1.17
   L-Serine <=> H2O + Dehydroalanine  (cytosol)

12. 5-Methyltetrahydrofolate:L-homocysteine S-methyltransferase, EC 2.1.1.13, 2.1.1.14
   5-Methyltetrahydrofolate + Homocysteine => L-Methionine + Tetrahydrofolate  (cytosol)

13. ATP:L-methione S-adenosyltransferase, EC 2.5.1.6
   H2O + ATP + L-Methionine <=> Phosphate + PPi + S-Adenosyl-L-methionine  (cytosol)

14. S-Adenosyl-L-methionine carboxy-lyase, EC 4.1.1.50
   S-Adenosyl-L-methionine + H+ => CO2 + S-Adenosylmethioninamine  (cytosol)

15. S-Adenosylmethioninamine:putrescine 3-aminopropyltransferase, EC 2.5.1.16
   Putrescine + S-Adenosylmethioninamine => H+ + 5-Methylthioadenosine + Spermidine  (cytosol)

16. S-Adenosylmethioninamine:putrescine 3-aminopropyltransferase, EC 2.5.1.16, 2.5.1.22
   Spermidine + S-Adenosylmethioninamine => H+ + 5-Methylthioadenosine + Spermine  (cytosol)

17. S-Adenosyl-L-methionine:DNA (cytosine-5-)-methyltransferase, EC 2.1.1.37
   S-Adenosyl-L-methionine + DNA cytosine => S-Adenosyl-homocysteine + H+ + DNA 5-methylcytosine  (cytosol)

18. 2-keto-4-methylthiobutyrate transamination, EC 2.6.1.5, 2.6.1.57
   L-Glutamate + 4-methylthio 2-oxobutyrate <=> 2-Oxoglutarate + L-Methionine  (cytosol)

19. Acetyl-CoA:L-homoserine O-acetyltransferase, EC 2.3.1.31
   Acetyl-CoA + L-Homoserine => CoA + O-Acetyl-L-homoserine  (cytosol)

20. L-cysteate bisulfite-lyase (deaminating), EC 4.4.1.25
   H2O + L-Cysteate => NH3 + Pyruvate + Sulfite  (cytosol)